2-deoxy-D-ribose 1-phosphate degradation in Xenorhabdus khoisanae

Class: Carbohydrate degradation. Proteins placed by automatic annotation (unreviewed entries).

Sub-pathway: D-glyceraldehyde 3-phosphate and acetaldehyde from 2-deoxy-alpha-D-ribose 1-phosphate
Step 2 of 2: deoxyribose-phosphate aldolase (EC 4.1.2.4). Genes: deoC (AB204_13415, A0A0J5IN64)
  2-deoxy-D-ribose 5-phosphate = D-glyceraldehyde 3-phosphate + acetaldehyde [RHEA:12821]
